# Dnai4
Organism: Mus musculus (translated from human by orthology)
Identifier: E9PYY5
Protein name: Dynein axonemal intermediate chain 4

Regulation collected from pathway and interaction resources:
Ar (Androgen receptor) regulates transcription of Dnai4 [HTRIdb; PMID 20610535]